Organism: Saliniradius amylolyticus HMF8227, genome GCF_003143555.1 (Gammaproteobacteria); 3 of 3 orthologous groups of one pathway present.

- ThrB, Homoserine kinase (COG0083; EC 2.7.1.39): HMF8227_RS12100 (WP_204101060.1, 320 aa)
  L-homoserine + ATP = O-phospho-L-homoserine + ADP + H(+)
- SrkA, Homoserine kinase (COG2334; EC 2.7.1.39): HMF8227_RS14605 (WP_109340890.1, 325 aa)
  L-homoserine + ATP = O-phospho-L-homoserine + ADP + H(+)
- ThrC, Threonine synthase (COG0498; EC 4.2.3.1): HMF8227_RS12095 (WP_109340420.1, 426 aa)
  O-phospho-L-homoserine + H2O = L-threonine + phosphate

Pathway or system: Threonine biosynthesis.
